One subsystem of Gut microbiome atlas model msp_0319, a genome-scale metabolic model of unclassified Clostridiales 5 (metagenomic species pangenome msp_0319): 3 reactions.
The model file names no subsystems; reactions are grouped by the subsystem or pathway that their identifiers have in BiGG, VMH, KEGG or MetaCyc, so a group may be only a fragment of its pathway.

- ATP + H+ + Lipoate <=> PPi + Lipoyl-AMP in the cytosol. ATP:lipoate adenylyltransferase (EC 2.7.7.63), no gene assigned.
- Lipoyl-AMP + Apoprotein => AMP + H+ + Protein N6-(lipoyl)lysine in the cytosol. rxn07585 (EC 2.7.7.63), no gene assigned.
- 2 S-Adenosyl-L-methionine + 2 S + Protein N6-(octanoyl)lysine => 2 L-Methionine + 2 5'-Deoxyadenosine + Protein N6-(lipoyl)lysine in the cytosol. protein N6-(octanoyl)lysine:sulfur sulfurtransferase (EC 2.8.1.8), no gene assigned.

Subsystem: Lipoic acid metabolism